MapMan bin: RNA processing > mRNA silencing > miRNA pathway > miRNA uridylation and cytidylation > uridylyltransferase (URT1)
Species: Oryza sativa ssp. japonica
Database: MapMan bin assignment (PLAZA 5.0)
Identifier: 16.9.2.9.2
Parent bin: RNA processing > mRNA silencing > miRNA pathway > miRNA uridylation and cytidylation

Genes assigned to this bin (2):
- LOC9267985 (UTP:RNA uridylyltransferase 1)
- LOC4348226 (uncharacterized LOC4348226)
